Photosynthesis > photorespiration > serine hydroxymethyltransferase (SHM)
Spirodela polyrhiza, MapMan bin assignment (PLAZA 5.0)

Identifier: 1.3.5
Parent bin: Photosynthesis > photorespiration

Genes assigned to this bin (4):
- Spipo2G0125300
- Spipo7G0041200
- Spipo15G0032200
- Spipo13G0029600
